One subsystem of EMBL GEMs Jejuia pallidilutea JCM 19301, a genome-scale metabolic model of Jejuia pallidilutea JCM 19301: 3 reactions and 3 genes.
The model file names no subsystems; reactions are grouped by the subsystem or pathway that their identifiers have in BiGG, VMH, KEGG or MetaCyc, so a group may be only a fragment of its pathway.

reaction | equation | compartment | EC | gene rule | PMID
Acyl Carrier Protein Synthase | Coenzyme A + H2O -> 2 H+ + Pantetheine 4'-phosphate + Adenosine 3',5'-bisphosphate | cytosol | 3.6.1.- | WP_042245989.1 | -
Oxygen Independent coproporphyrinogen-III oxidase | 2 S-Adenosyl-L-methionine + Coproporphyrinogen III + 2 Nicotinamide adenine dinucleotide phosphate - reduced + 2 Ferredoxin (oxidized form 4:2) -> 2 CO2 + 2 5'-Deoxyadenosine + 2 H+ + 2 L-Methionine + 2 Nicotinamide adenine dinucleotide phosphate + Protoporphyrinogen IX + 2 Ferredoxin (reduced form 4:2) | cytosol | - | WP_042242864.1 | -
Phosphopantothenate-cysteine ligase | D-4'-Phosphopantothenate + CTP + L-Cysteine -> N-((R)-4-Phosphopantothenoyl)-L-cysteine + CDP + H+ + Phosphate | cytosol | 6.3.2.5 | WP_042240958.1 | -

Genes: WP_042245989.1, WP_042242864.1, WP_042240958.1

Subsystem: Vitamins and Cofactor Biosynthesis